Organism: Punica granatum
Source: MapMan bin assignment (PLAZA 5.0)

Genes assigned to this bin (1):
- PGR142G0812

MapMan bin: Carbohydrate metabolism > starch metabolism > biosynthesis > starch synthase activities > starch synthase (SSI)
Identifier: 3.2.2.4.1
Parent bin: Carbohydrate metabolism > starch metabolism > biosynthesis > starch synthase activities
